One subsystem of EMBL GEMs Beutenbergia cavernae DSM 12333, a genome-scale metabolic model of Beutenbergia cavernae DSM 12333: 103 reactions and 53 genes.
The model file names no subsystems; reactions are grouped by the subsystem or pathway that their identifiers have in BiGG, VMH, KEGG or MetaCyc, so a group may be only a fragment of its pathway.

1. Adenylate kinase, EC 2.7.4.3
   AMP + ATP ⇌ 2 ADP  (cytosol)
   Genes: WP_015883606.1

2. Adentylate kinase (GTP), EC 2.7.4.4
   AMP + GTP ⇌ ADP + GDP  (cytosol)
   Genes: WP_015883606.1

3. Adenylate cyclase, EC 4.6.1.1
   ATP → CAMP + Diphosphate  (cytosol)
   Genes: WP_012725078.1 or WP_012725270.1 or WP_015881654.1

4. 3',5'-cyclic-nucleotide phosphodiesterase, EC 3.1.4.53
   CAMP + H2O → AMP + H+  (cytosol)

5. ATP amine hydrolysis (spontaneous), EC 3.5.4.18
   ATP + H+ + H2O → ITP + Ammonium  (cytosol)
   Genes: none (spontaneous)

6. Adentylate kinase (ITP)
   AMP + ITP ⇌ ADP + IDP  (cytosol)
   Genes: WP_015883606.1

7. Nucleoside-triphosphatase (ITP), EC 3.6.1.5
   H2O + ITP → H+ + IDP + Phosphate  (cytosol)
   Genes: WP_015881762.1

8. Nucleoside triphosphate pyrophosphorylase (itp), EC 3.6.1.8
   H2O + ITP → H+ + IMP + Diphosphate  (cytosol)
   Genes: WP_015883218.1

9. 5'-nucleotidase (IMP), EC 3.1.3.5
   H2O + IMP → Inosine + Phosphate  (cytosol)
   Genes: WP_015883973.1

10. Inosine hydrolase, EC 3.2.2.8
   H2O + Inosine → Hypoxanthine + D-Ribose  (cytosol)
   Genes: WP_012725320.1

11. Hypoxanthine dehydrogenase, EC 1.17.1.4
   H2O + Hypoxanthine + NAD+ → H+ + NADH + Xanthine  (cytosol)
   Genes: WP_015882184.1 or WP_043346851.1

12. Purine-nucleoside phosphorylase (Xanthosine), EC 2.4.2.1
   Phosphate + Xanthosine ⇌ Alpha-D-Ribose 1-phosphate + Xanthine  (cytosol)
   Genes: WP_015883418.1

13. Purine-nucleoside phosphorylase (Adenosine), EC 2.4.2.1
   Adenosine + Phosphate ⇌ Adenine + Alpha-D-Ribose 1-phosphate  (cytosol)
   Genes: WP_015883418.1

14. Adenine deaminase, EC 3.5.4.2
   Adenine + H+ + H2O → Hypoxanthine + Ammonium  (cytosol)
   Genes: WP_015883465.1

15. Hypoxanthine phosphoribosyltransferase (Hypoxanthine), EC 2.4.2.8
   Hypoxanthine + 5-Phospho-alpha-D-ribose 1-diphosphate → IMP + Diphosphate  (cytosol)
   Genes: WP_012725164.1 or WP_012725742.1

16. Purine-nucleoside phosphorylase (Inosine), EC 2.4.2.15
   Inosine + Phosphate ⇌ Hypoxanthine + Alpha-D-Ribose 1-phosphate  (cytosol)
   Genes: WP_015883418.1

17. Purine-nucleoside phosphorylase (Deoxyinosine), EC 2.4.2.4
   Deoxyinosine + Phosphate ⇌ 2-Deoxy-D-ribose 1-phosphate + Hypoxanthine  (cytosol)
   Genes: WP_015883418.1

18. Purine-nucleoside phosphorylase (Deoxyadenosine), EC 2.4.2.1
   Deoxyadenosine + Phosphate ⇌ 2-Deoxy-D-ribose 1-phosphate + Adenine  (cytosol)
   Genes: WP_015883418.1

19. Purine-nucleoside phosphorylase (Deoxyguanosine), EC 2.4.2.4
   Deoxyguanosine + Phosphate ⇌ 2-Deoxy-D-ribose 1-phosphate + Guanine  (cytosol)
   Genes: WP_015883418.1

20. Thymidine phosphorylase, EC 2.4.2.4
   Phosphate + Thymidine ⇌ 2-Deoxy-D-ribose 1-phosphate + Thymine  (cytosol)
   Genes: WP_015883425.1

21. Guanine deaminase, EC 3.5.4.3
   Guanine + H+ + H2O → Ammonium + Xanthine  (cytosol)
   Genes: WP_015882166.1

22. Xanthine dehydrogenase, EC 1.17.1.4
   H2O + NAD+ + Xanthine → H+ + NADH + Urate  (cytosol)
   Genes: WP_015882184.1 or WP_043346851.1

23. Xanthine phosphoribosyltransferase, EC 2.4.2.8
   5-Phospho-alpha-D-ribose 1-diphosphate + Xanthine → Diphosphate + Xanthosine 5'-phosphate  (cytosol)
   Genes: WP_012725164.1

24. 5'-nucleotidase (XMP), EC 3.1.3.5
   H2O + Xanthosine 5'-phosphate → Phosphate + Xanthosine  (cytosol)
   Genes: WP_015883973.1

25. Xanthosine hydrolase, EC 3.2.2.1
   H2O + Xanthosine → D-Ribose + Xanthine  (cytosol)
   Genes: WP_012725320.1

26. Guanine phosphoribosyltransferase, EC 2.4.2.8
   Guanine + 5-Phospho-alpha-D-ribose 1-diphosphate → GMP + Diphosphate  (cytosol)
   Genes: WP_012725164.1 or WP_012725742.1 or WP_015882493.1

27. Guanylate kinase (GMP:ATP), EC 2.7.4.8
   ATP + GMP ⇌ ADP + GDP  (cytosol)
   Genes: WP_015883056.1 or WP_050761838.1

28. 5'-nucleotidase (GMP), EC 3.1.3.5
   GMP + H2O → Guanosine + Phosphate  (cytosol)
   Genes: WP_015883973.1

29. Purine-nucleoside phosphorylase (Guanosine), EC 2.4.2.15
   Guanosine + Phosphate ⇌ Guanine + Alpha-D-Ribose 1-phosphate  (cytosol)
   Genes: WP_015883418.1

30. Adenine phosphoribosyltransferase, EC 2.4.2.8
   Adenine + 5-Phospho-alpha-D-ribose 1-diphosphate → AMP + Diphosphate  (cytosol)
   Genes: WP_015882493.1

31. Cytosine deaminase, EC 3.5.4.1
   Cytosine + H+ + H2O → Ammonium + Uracil  (cytosol)
   Genes: WP_012725561.1 or WP_015881949.1 or WP_015882179.1

32. Uracil phosphoribosyltransferase, EC 2.4.2.9
   5-Phospho-alpha-D-ribose 1-diphosphate + Uracil → Diphosphate + UMP  (cytosol)
   Genes: WP_012725558.1 or WP_015882528.1

33. 5'-nucleotidase (UMP), EC 3.1.3.5
   H2O + UMP → Phosphate + Uridine  (cytosol)
   Genes: WP_012725930.1 or WP_015882062.1 or WP_015883973.1

34. Uridine kinase  ATPUridine, EC 2.7.1.48
   ATP + Uridine → ADP + H+ + UMP  (cytosol)
   Genes: WP_015882678.1 or WP_015883777.1 or WP_015884090.1

35. UMP kinase, EC 2.7.4.4
   ATP + UMP ⇌ ADP + UDP  (cytosol)
   Genes: WP_015882642.1 or WP_015882995.1

36. Uridine kinase (GTP:Uridine), EC 2.7.1.48
   GTP + Uridine → GDP + H+ + UMP  (cytosol)
   Genes: WP_015882678.1 or WP_015883777.1 or WP_015884090.1

37. Cytidylate kinase (CMP), EC 2.7.4.25
   ATP + CMP ⇌ ADP + CDP  (cytosol)
   Genes: WP_015882642.1

38. Nucleoside-diphosphate kinase (ATP:CDP), EC 2.7.4.6
   ATP + CDP ⇌ ADP + CTP  (cytosol)
   Genes: WP_015883044.1

39. Nucleoside-triphosphatase (CTP), EC 3.6.1.5
   CTP + H2O → CDP + H+ + Phosphate  (cytosol)
   Genes: WP_015881762.1

40. Ribonucleoside-diphosphate reductase (CDP), EC 1.17.4.1
   CDP + Reduced thioredoxin → DCDP + H2O + Oxidized thioredoxin  (cytosol)
   Genes: WP_015884688.1 or (WP_012725144.1 and WP_043346356.1)

41. Cytidylate kinase (dCMP), EC 2.7.4.25
   ATP + DCMP ⇌ ADP + DCDP  (cytosol)
   Genes: WP_015882642.1

42. Nucleoside-diphosphate kinase (ATP:dCDP), EC 2.7.4.6
   ATP + DCDP ⇌ ADP + DCTP  (cytosol)
   Genes: WP_015883044.1

43. DCTP deaminase, EC 3.5.4.13
   DCTP + H+ + H2O → DUTP + Ammonium  (cytosol)
   Genes: WP_015884302.1

44. DUTP diphosphatase, EC 3.6.1.23
   DUTP + H2O → DUMP + H+ + Diphosphate  (cytosol)
   Genes: WP_083770003.1

45. 5'-nucleotidase (dUMP), EC 3.1.3.89
   DUMP + H2O → Deoxyuridine + Phosphate  (cytosol)
   Genes: WP_012725930.1 or WP_015882062.1 or WP_015883973.1

46. Deoxyuridine kinase (ATP:Deoxyuridine), EC 2.7.1.21
   ATP + Deoxyuridine → ADP + DUMP + H+  (cytosol)
   Genes: WP_015882428.1

47. Thymidylate synthase, EC 2.1.1.45
   DUMP + 5,10-Methylenetetrahydrofolate → 7,8-Dihydrofolate + DTMP  (cytosol)
   Genes: WP_015883349.1

48. DTMP kinase, EC 2.7.4.9
   ATP + DTMP ⇌ ADP + DTDP  (cytosol)
   Genes: WP_012725703.1

49. Nucleoside-diphosphate kinase (ATP:dTDP), EC 2.7.4.6
   ATP + DTDP ⇌ ADP + DTTP  (cytosol)
   Genes: WP_015883044.1

50. Nucleoside triphosphate pyrophosphorylase (dttp), EC 3.6.1.19
   DTTP + H2O → DTMP + H+ + Diphosphate  (cytosol)
   Genes: WP_083770142.1

51. 5'-nucleotidase (dTMP), EC 3.1.3.89
   DTMP + H2O → Phosphate + Thymidine  (cytosol)
   Genes: WP_012725930.1 or WP_015882062.1 or WP_015883973.1

52. Thymidine kinase (ATP:thymidine), EC 2.7.1.21
   ATP + Thymidine → ADP + DTMP + H+  (cytosol)
   Genes: WP_015882428.1

53. Uridylate kinase (dUMP), EC 2.7.4.9
   ATP + DUMP ⇌ ADP + DUDP  (cytosol)
   Genes: WP_012725703.1

54. Nucleoside-diphosphate kinase (ATP:dUDP), EC 2.7.4.6
   ATP + DUDP ⇌ ADP + DUTP  (cytosol)
   Genes: WP_015883044.1

55. Nucleoside triphosphate pyrophosphorylase (dctp), EC 3.6.1.65
   DCTP + H2O → DCMP + H+ + Diphosphate  (cytosol)
   Genes: WP_015884344.1 or WP_083770142.1

56. 5'-nucleotidase (dCMP), EC 3.1.3.89
   DCMP + H2O → Deoxycytidine + Phosphate  (cytosol)
   Genes: WP_015883973.1

57. Nucleoside triphosphate pyrophosphorylase (ctp), EC 3.6.1.8
   CTP + H2O → CMP + H+ + Diphosphate  (cytosol)
   Genes: WP_015884344.1 or WP_083770142.1

58. GTP diphosphohydrolase, EC 3.6.1.5
   GTP + 2 H2O → GMP + 2 H+ + 2 Phosphate  (cytosol)
   Genes: WP_015882494.1

59. GTP amine hydrolysis (spontaneous)
   GTP + H+ + H2O → Ammonium + XTP  (cytosol)
   Genes: none (spontaneous)

60. Nucleoside triphosphate pyrophosphorylase (xtp), EC 3.6.1.66
   H2O + XTP → H+ + Diphosphate + Xanthosine 5'-phosphate  (cytosol)
   Genes: WP_015883218.1

61. Guanylate cyclase, EC 4.6.1.2
   GTP → 3',5'-Cyclic GMP + Diphosphate  (cytosol)
   Genes: WP_012725078.1 or WP_012725270.1

62. 3',5'-cyclic-nucleotide phosphodiesterase, EC 3.1.4.35
   3',5'-Cyclic GMP + H2O → GMP + H+  (cytosol)

63. Nucleoside-diphosphate kinase (ATP:GDP), EC 2.7.4.6
   ATP + GDP ⇌ ADP + GTP  (cytosol)
   Genes: WP_015883044.1

64. Nucleoside-diphosphate kinase (ATP:UDP), EC 2.7.4.6
   ATP + UDP ⇌ ADP + UTP  (cytosol)
   Genes: WP_015883044.1

65. Nucleoside triphosphate pyrophosphorylase (utp), EC 3.6.1.8
   H2O + UTP → H+ + Diphosphate + UMP  (cytosol)
   Genes: WP_083770142.1

66. Nicotinate-nucleotide adenylyltransferase, EC 2.7.7.18
   ATP + H+ + Nicotinate D-ribonucleotide ⇌ Deamino-NAD+ + Diphosphate  (cytosol)
   Genes: WP_015882130.1

67. 5'-nucleotidase (XMP), EC 3.1.3.5
   H2O + Xanthosine 5'-phosphate → Phosphate + Xanthosine  (periplasm)
   Genes: WP_015881959.1

68. 5'-nucleotidase (IMP), EC 3.1.3.5
   H2O + IMP → Inosine + Phosphate  (periplasm)
   Genes: WP_015881959.1

69. 5'-nucleotidase (UMP), EC 3.1.3.5
   H2O + UMP → Phosphate + Uridine  (periplasm)
   Genes: WP_015881959.1

70. 5'-nucleotidase (dCMP), EC 3.1.3.89
   DCMP + H2O → Deoxycytidine + Phosphate  (periplasm)
   Genes: WP_015881959.1

71. 5'-nucleotidase (CMP), EC 3.1.3.91
   CMP + H2O → Cytidine + Phosphate  (cytosol)
   Genes: WP_015883973.1

72. Cytidine deaminase, EC 3.5.4.5
   Cytidine + H+ + H2O → Ammonium + Uridine  (cytosol)
   Genes: WP_015883428.1

73. ATP:cytidine 5'-phosphotransferase, EC 2.7.1.48
   ATP + Cytidine → ADP + CMP + H+  (cytosol)
   Genes: WP_015882678.1 or WP_015884090.1

74. Cytidine kinase (GTP), EC 2.7.1.48
   Cytidine + GTP → CMP + GDP + H+  (cytosol)
   Genes: WP_015882678.1 or WP_015883777.1 or WP_015884090.1

75. 5'-nucleotidase (CMP), EC 3.1.3.91
   CMP + H2O → Cytidine + Phosphate  (periplasm)
   Genes: WP_015881959.1

76. 5'-nucleotidase (dTMP), EC 3.1.3.89
   DTMP + H2O → Phosphate + Thymidine  (periplasm)
   Genes: WP_015881959.1

77. 5'-nucleotidase (dAMP), EC 3.1.3.89
   DAMP + H2O → Deoxyadenosine + Phosphate  (periplasm)
   Genes: WP_015881959.1

78. 5'-nucleotidase (AMP), EC 3.1.3.5
   AMP + H2O → Adenosine + Phosphate  (cytosol)
   Genes: WP_015883973.1

79. Adenosine deaminase, EC 3.5.4.4
   Adenosine + H+ + H2O → Inosine + Ammonium  (cytosol)
   Genes: WP_015883421.1 or WP_015883657.1

80. Adenosine kinase, EC 2.7.1.74
   Adenosine + ATP → ADP + AMP + H+  (cytosol)
   Genes: WP_015883606.1

81. 5'-nucleotidase (AMP), EC 3.1.3.5
   AMP + H2O → Adenosine + Phosphate  (periplasm)
   Genes: WP_015881959.1

82. 5'-nucleotidase (dGMP), EC 3.1.3.89
   DGMP + H2O → Deoxyguanosine + Phosphate  (periplasm)
   Genes: WP_015881959.1

83. 5'-nucleotidase (GMP), EC 3.1.3.5
   GMP + H2O → Guanosine + Phosphate  (periplasm)
   Genes: WP_015881959.1

84. Nucleoside-triphosphatase (GTP), EC 3.6.5.6
   GTP + H2O → GDP + H+ + Phosphate  (cytosol)
   Genes: WP_015881762.1

85. Nucleoside triphosphate pyrophosphorylase (gtp), EC 3.6.1.8
   GTP + H2O → GMP + H+ + Diphosphate  (cytosol)
   Genes: WP_012725618.1 or WP_015884236.1 or WP_015884683.1 or WP_083770142.1

86. Nucleoside triphosphate pyrophosphorylase (atp), EC 3.6.1.8
   ATP + H2O → AMP + H+ + Diphosphate  (cytosol)
   Genes: WP_083770142.1

87. Nucleoside triphosphate tripolyhydrolase
   GTP + H2O → Guanosine + Inorganic triphosphate  (cytosol)
   Genes: WP_015882282.1

88. Ribonucleoside-diphosphate reductase (ADP), EC 1.17.4.1
   ADP + Reduced thioredoxin → DADP + H2O + Oxidized thioredoxin  (cytosol)
   Genes: WP_015884688.1

89. Deoxyadenylate kinase, EC 2.7.4.3
   ATP + DAMP ⇌ ADP + DADP  (cytosol)
   Genes: WP_015883606.1 or WP_015884682.1

90. Nucleoside-diphosphate kinase (ATP:dADP), EC 2.7.4.6
   ATP + DADP ⇌ ADP + DATP  (cytosol)
   Genes: WP_015883044.1

91. DATP amine hydrolysis (spontaneous)
   DATP + H+ + H2O → DITP + Ammonium  (cytosol)
   Genes: none (spontaneous)

92. Nucleoside triphosphate pyrophosphorylase (ditp), EC 3.6.1.66
   DITP + H2O → DIMP + H+ + Diphosphate  (cytosol)
   Genes: WP_015883218.1

93. 5'-nucleotidase (dIMP)
   DIMP + H2O → Deoxyinosine + Phosphate  (cytosol)
   Genes: WP_015883973.1

94. Nucleoside triphosphate pyrophosphorylase (datp), EC 3.6.1.19
   DATP + H2O → DAMP + H+ + Diphosphate  (cytosol)
   Genes: WP_083770142.1

95. 5'-nucleotidase (dAMP), EC 3.1.3.89
   DAMP + H2O → Deoxyadenosine + Phosphate  (cytosol)
   Genes: WP_015883973.1

96. Deoxyadenosine deaminase, EC 3.5.4.4
   Deoxyadenosine + H+ + H2O → Deoxyinosine + Ammonium  (cytosol)
   Genes: WP_015883657.1

97. Ribonucleoside-diphosphate reductase (GDP), EC 1.17.4.1
   GDP + Reduced thioredoxin → DGDP + H2O + Oxidized thioredoxin  (cytosol)
   Genes: WP_015884688.1 or (WP_012725144.1 and WP_043346356.1)

98. Deoxyguanylate kinase (dGMP:ATP), EC 2.7.4.8
   ATP + DGMP ⇌ ADP + DGDP  (cytosol)
   Genes: WP_015883056.1 or WP_050761838.1

99. Nucleoside-diphosphate kinase (ATP:dGDP), EC 2.7.4.6
   ATP + DGDP ⇌ ADP + DGTP  (cytosol)
   Genes: WP_015883044.1

100. Nucleoside triphosphate pyrophosphorylase (dgtp), EC 3.6.1.19
   DGTP + H2O → DGMP + H+ + Diphosphate  (cytosol)
   Genes: WP_012725618.1 or WP_015884236.1 or WP_015884683.1 or WP_083770142.1

101. 5'-nucleotidase (dGMP), EC 3.1.3.89
   DGMP + H2O → Deoxyguanosine + Phosphate  (cytosol)
   Genes: WP_015883973.1

102. Nucleoside triphosphate tripolyhydrolase, EC 3.1.5.1
   DGTP + H2O → Deoxyguanosine + Inorganic triphosphate  (cytosol)
   Genes: WP_015882282.1

103. Ribonucleoside-diphosphate reductase (UDP), EC 1.17.4.1
   Reduced thioredoxin + UDP → DUDP + H2O + Oxidized thioredoxin  (cytosol)
   Genes: WP_015884688.1

Subsystem: Nucleotide Salvage Pathway